One subsystem of EMBL GEMs Spirochaeta africana DSM 8902, a genome-scale metabolic model of Spirochaeta africana DSM 8902: 4 reactions and 4 genes.
The model file names no subsystems; reactions are grouped by the subsystem or pathway that their identifiers have in BiGG, VMH, KEGG or MetaCyc, so a group may be only a fragment of its pathway.

1. DCTP deaminase, EC 3.5.4.13
   CTP + H+ + H2O => Ammonium + UTP  (cytosol)
   Genes: WP_014455338.1

2. Pyrimidine-nucleoside phosphorylase (cytosine), EC 2.4.2.2
   Cytosine + Alpha-D-Ribose 1-phosphate => Cytidine + Phosphate  (cytosol)
   Genes: WP_014455489.1

3. Thymidylate synthase (FAD dependent), EC 2.1.1.148
   DUMP + H+ + 5,10-Methylenetetrahydrofolate + Nicotinamide adenine dinucleotide phosphate - reduced => DTMP + Nicotinamide adenine dinucleotide phosphate + 5,6,7,8-Tetrahydrofolate  (cytosol)
   Genes: WP_014456819.1

4. Uridine kinase (ITP:Uridine), EC 2.7.1.48
   ITP + Uridine => H+ + IDP + UMP  (cytosol)
   Genes: WP_014456203.1

Genes: WP_014455338.1, WP_014455489.1, WP_014456819.1, WP_014456203.1

Subsystem: Pyrimidine metabolism